Glycine, serine and threonine metabolism in Paraburkholderia fungorum
Subsystem of Paraburkholderia_fungorum_MAG_06_testmultiplegenomes (TheMEMOLab/SalmonMicrobialGenomeAtlas_SMGA), a genome-scale metabolic model of Paraburkholderia fungorum. It holds 22 reactions and 26 genes.
The model file names no subsystems; reactions are grouped by the subsystem or pathway that their identifiers have in BiGG, VMH, KEGG or MetaCyc, so a group may be only a fragment of its pathway.

1. D serine ammonia lyase, EC 4.3.1.18
   D-Serine => Ammonium + Pyruvate  (cytosol)
   Genes: Paraburkholderia_fungorum_MAG_06__testmultiplegenomes.RAST.CDS.961

2. L Serine pyruvate aminotransferase, EC 2.6.1.51
   Pyruvate + L-Serine <=> L-Alanine + Hydroxypyruvate  (cytosol)
   Genes: Paraburkholderia_fungorum_MAG_06__testmultiplegenomes.RAST.CDS.778

3. D Glycerate NAD plus 2 oxidoreductase, EC 1.1.1.26, 1.1.1.29, 1.1.1.81
   NAD+ + glyc_R <=> H+ + NADH + Hydroxypyruvate  (cytosol)
   Genes: Paraburkholderia_fungorum_MAG_06__testmultiplegenomes.RAST.CDS.1630

4. D Glycerate NADP plus 2 oxidoreductase, EC 1.1.1.79, 1.1.1.81
   NADP+ + glyc_R <=> H+ + NADPH + Hydroxypyruvate  (cytosol)
   Genes: Paraburkholderia_fungorum_MAG_06__testmultiplegenomes.RAST.CDS.1630

5. O phospho L serine phosphohydrolase, EC 3.1.3.3
   H2O + O-Phospho-L-serine => Phosphate + L-Serine  (cytosol)
   Genes: Paraburkholderia_fungorum_MAG_06__testmultiplegenomes.RAST.CDS.904 or Paraburkholderia_fungorum_MAG_06__testmultiplegenomes.RAST.CDS.984

6. L serine ammonia lyase, EC 4.2.1.13, 4.3.1.17, 4.3.1.19
   L-Serine => Ammonium + Pyruvate  (cytosol)
   Genes: (Paraburkholderia_fungorum_MAG_06__testmultiplegenomes.RAST.CDS.322 and Paraburkholderia_fungorum_MAG_06__testmultiplegenomes.RAST.CDS.322) or (Paraburkholderia_fungorum_MAG_06__testmultiplegenomes.RAST.CDS.1102 or Paraburkholderia_fungorum_MAG_06__testmultiplegenomes.RAST.CDS.571)

7. 5 10 Methylenetetrahydrofolate glycine hydroxymethyltransferase, EC 2.1.2.1
   H2O + Glycine + 5,10-Methylenetetrahydrofolate <=> L-Serine + 5,6,7,8-Tetrahydrofolate  (cytosol)
   Genes: Paraburkholderia_fungorum_MAG_06__testmultiplegenomes.RAST.CDS.2117 or Paraburkholderia_fungorum_MAG_06__testmultiplegenomes.RAST.CDS.751

8. L serine hydro lyase adding 1 C indol 3 ylglycerol 3 phosphate L tryptophan and glyceraldehyde 3 phosphate forming, EC 4.2.1.20
   L-Serine + C'-(3-Indolyl)-glycerol 3-phosphate => H2O + L-Tryptophan + Glyceraldehyde 3-phosphate  (cytosol)
   Genes: Paraburkholderia_fungorum_MAG_06__testmultiplegenomes.RAST.CDS.120 and Paraburkholderia_fungorum_MAG_06__testmultiplegenomes.RAST.CDS.118

9. S aminomethyldihydrolipoylprotein 6S tetrahydrofolate aminomethyltransferase ammonia forming, EC 2.1.2.10
   5,6,7,8-Tetrahydrofolate + S Aminomethyldihydrolipoylprotein => Ammonium + 5,10-Methylenetetrahydrofolate + Dihydrolipolprotein  (cytosol)
   Genes: Paraburkholderia_fungorum_MAG_06__testmultiplegenomes.RAST.CDS.326 and Paraburkholderia_fungorum_MAG_06__testmultiplegenomes.RAST.CDS.325

10. L threonine acetaldehyde lyase glycine forming, EC 4.1.2.5
   L-Threonine <=> Acetaldehyde + Glycine  (cytosol)
   Genes: Paraburkholderia_fungorum_MAG_06__testmultiplegenomes.RAST.CDS.1516

11. L Allothreonine acetaldehyde lyase, EC 4.1.2.48, 4.1.2.49, 4.1.2.5
   L-Allo-threonine <=> Acetaldehyde + Glycine  (cytosol)
   Genes: Paraburkholderia_fungorum_MAG_06__testmultiplegenomes.RAST.CDS.1516

12. glycine oxygen oxidoreductase deaminating, EC 1.4.3.19, 1.4.3.2, 1.4.3.3
   H2O + O2 + Glycine => Ammonium + Hydrogen peroxide + Glyoxylate  (cytosol)
   Genes: Paraburkholderia_fungorum_MAG_06__testmultiplegenomes.RAST.CDS.2129 or Paraburkholderia_fungorum_MAG_06__testmultiplegenomes.RAST.CDS.1175

13. Acetyl CoA glycine C acetyltransferase, EC 2.3.1.29
   Acetyl-CoA + Glycine => CoA + L-2-Amino-3-oxobutanoate  (cytosol)
   Genes: Paraburkholderia_fungorum_MAG_06__testmultiplegenomes.RAST.CDS.2261

14. L threonine NAD plus oxidoreductase, EC 1.1.1.103
   NAD+ + L-Threonine <=> H+ + NADH + L-2-Amino-3-oxobutanoate  (cytosol)
   Genes: Paraburkholderia_fungorum_MAG_06__testmultiplegenomes.RAST.CDS.2260

15. succinyl CoA glycine C succinyltransferase decarboxylating, EC 2.3.1.37
   H+ + Glycine + Succinyl-CoA => CO2 + 5-Amino-4-oxopentanoate + CoA  (cytosol)
   Genes: unknown gene

16. glycine lipoylprotein oxidoreductase decarboxylating and acceptor aminomethylating, EC 1.4.4.2
   H+ + Glycine + Lipoylprotein => CO2 + S Aminomethyldihydrolipoylprotein  (cytosol)
   Genes: Paraburkholderia_fungorum_MAG_06__testmultiplegenomes.RAST.CDS.324

17. L threonine ammonia lyase 2 oxobutanoate forming, EC 4.3.1.19
   L-Threonine => Ammonium + 2-Oxobutanoate  (cytosol)
   Genes: Paraburkholderia_fungorum_MAG_06__testmultiplegenomes.RAST.CDS.571 or Paraburkholderia_fungorum_MAG_06__testmultiplegenomes.RAST.CDS.1102

18. 3 Phospho D glycerate NAD plus 2 oxidoreductase, EC 1.1.1.95
   NAD+ + 3-Phospho-D-glycerate <=> H+ + NADH + 3-Phosphohydroxypyruvate  (cytosol)
   Genes: Paraburkholderia_fungorum_MAG_06__testmultiplegenomes.RAST.CDS.2154 or Paraburkholderia_fungorum_MAG_06__testmultiplegenomes.RAST.CDS.489

19. 3 Phosphoserine 2 oxoglutarate aminotransferase, EC 2.6.1.52
   2-Oxoglutarate + O-Phospho-L-serine <=> L-Glutamate + 3-Phosphohydroxypyruvate  (cytosol)
   Genes: Paraburkholderia_fungorum_MAG_06__testmultiplegenomes.RAST.CDS.2355

20. ATP L homoserine O phosphotransferase, EC 2.7.1.39
   ATP + L-Homoserine => H+ + ADP + O-Phospho-L-homoserine  (cytosol)
   Genes: Paraburkholderia_fungorum_MAG_06__testmultiplegenomes.RAST.CDS.165

21. L Aspartate 4 semialdehyde NADP plus oxidoreductase phosphorylating, EC 1.2.1.11
   H+ + NADPH + 4-Phospho-L-aspartate => Phosphate + NADP+ + L-Aspartate 4-semialdehyde  (cytosol)
   Genes: Paraburkholderia_fungorum_MAG_06__testmultiplegenomes.RAST.CDS.114

22. R08557, EC 1.1.1.1
   NAD+ + Choline <=> H+ + NADH + Betaine aldehyde  (cytosol)
   Genes: Paraburkholderia_fungorum_MAG_06__testmultiplegenomes.RAST.CDS.224